MapMan bin: RNA processing > organelle machinery > RNA modification > tRNA modification > GTPase (TrmE)
Species: Prasinoderma coloniale
Database: MapMan bin assignment (PLAZA 5.0)
Identifier: 16.11.3.1.2
Parent bin: RNA processing > organelle machinery > RNA modification > tRNA modification

Genes assigned to this bin (1):
- PRCOL_00000127
